Organism: Listeria monocytogenes 10403S
Source: 10403s_RastCyc 1.0.2.1
This pathway was predicted computationally in this organism.

Reactions in order:
1. H+ + L-arginine => CO2 + agmatine (EC 4.1.1.19)
   enzyme: Arginine decarboxylase (EC 4.1.1.19) / Lysine decarboxylase (EC 4.1.1.18), encoded by LMRG_02241

Genes (1): LMRG_02241

This is the pathway arginine dependent acid resistance

Identifier: PWY0-1299
Pathway class: Acid Resistance
Evidence: computational
